Hydrogen sulfide biosynthesis in Sphingobium indicum BiD32

Class: Sulfur metabolism. Proteins placed by automatic annotation (unreviewed entries).

Sub-pathway: sulfite from sulfate
Step 1 of 3: sulfate adenylyltransferase (EC 2.7.7.4). Genes: cysD (EBBID32_4170, N1MGK8)
  sulfate + ATP + H(+) = adenosine 5'-phosphosulfate + diphosphate [RHEA:18133]
Step 1 of 3: sulfate adenylyltransferase (EC 2.7.7.4); adenylyl-sulfate kinase (EC 2.7.1.25). Genes: cysN (EBBID32_4160, N1MFS8)
  sulfate + ATP + H(+) = adenosine 5'-phosphosulfate + diphosphate [RHEA:18133]
  adenosine 5'-phosphosulfate + ATP = 3'-phosphoadenylyl sulfate + ADP + H(+) [RHEA:24152]

Sub-pathway: hydrogen sulfide from sulfite (NADPH route)
Step 1 of 1: assimilatory sulfite reductase (NADPH) (EC 1.8.1.2). Genes: cysI (EBBID32_13710, N1MN50)
  hydrogen sulfide + 3 NADP(+) + 3 H2O = sulfite + 3 NADPH + 4 H(+) [RHEA:13801]
